MapMan bin: Solute transport > channels > CorA family > metal cation transporter (MRS/MGT)
Species: Beta vulgaris subsp. vulgaris
Database: MapMan bin assignment (MapMan store resource 534)
Identifier: 24.3.3.1
Parent bin: Solute transport > channels > CorA family

Genes assigned to this bin (10):
- bv4_078470_xphc
- bv9_210760_tnqs
- bv6_136460_pmtm
- bv5_120390_cyqn
- bv2_036130_dshy
- bv7_157750_uhyz
- bv9_221120_pgzt
- bv2_044260_yyyp
- bv4_094120_wtmq
- bv9_222800_kttp
